# Protein homeostasis > ubiquitin-proteasome system > ubiquitin-fold protein deconjugation > RUB deconjugation > deneddylase activities > hydrolase (UCH1/2)

Organism: Physcomitrium patens
Source: MapMan bin assignment (MapMan store resource 542)

Genes assigned to this bin (1):
- pp3c16_12470v3.1

Identifier: 19.2.3.3.2.1
Parent bin: Protein homeostasis > ubiquitin-proteasome system > ubiquitin-fold protein deconjugation > RUB deconjugation > deneddylase activities
